EMBL GEMs Marinomonas profundimaris D104: Threonine and Lysine Metabolism
Organism: Marinomonas profundimaris D104
12 reactions and 18 genes.
The model file names no subsystems; reactions are grouped by the subsystem or pathway that their identifiers have in BiGG, VMH, KEGG or MetaCyc, so a group may be only a fragment of its pathway.

1. Aspartate-semialdehyde dehydrogenase (ASAD), EC 1.2.1.11
   L-Aspartate 4-semialdehyde + NADP+ + Phosphate <=> 4-Phospho-L-aspartate + H+ + NADPH  (cytosol)
   Genes: WP_024025580.1

2. Aspartate kinase (ASPK), EC 2.7.2.4
   L-Aspartate + ATP <=> 4-Phospho-L-aspartate + ADP  (cytosol)
   Genes: WP_024025087.1 or WP_031214656.1

3. L-allo-threonine dehydrogenase (ATHRDHr), EC 1.1.1.381
   L-Allo-threonine + NADP+ <=> L-2-Amino-3-oxobutanoate + H+ + NADPH  (cytosol)
   Genes: WP_024022531.1 or WP_024024936.1

4. Dihydrodipicolinate synthase (DHDPS)
   L-Aspartate 4-semialdehyde + Pyruvate => 2,3-Dihydrodipicolinate + H+ + 2 H2O  (cytosol)
   Genes: WP_024022478.1 or WP_024024130.1 or WP_024025529.1 or WP_031214957.1

5. Dihydrodipicolinate reductase (NADPH) (DHDPRy), EC 1.3.1.26
   2,3-Dihydrodipicolinate + H+ + NADPH => NADP+ + 2,3,4,5-Tetrahydrodipicolinate  (cytosol)
   Genes: WP_024025073.1

6. Tetrahydrodipicolinate succinylase (THDPS), EC 2.3.1.117
   H2O + Succinyl-CoA + 2,3,4,5-Tetrahydrodipicolinate => CoA + N-Succinyl-2-L-amino-6-oxoheptanedioate  (cytosol)
   Genes: WP_024025141.1

7. Succinyldiaminopimelate transaminase (SDPTA), EC 2.6.1.17
   2-Oxoglutarate + N-Succinyl-LL-2,6-diaminoheptanedioate <=> L-Glutamate + N-Succinyl-2-L-amino-6-oxoheptanedioate  (cytosol)
   Genes: WP_024025039.1 or WP_024025142.1

8. Homoserine kinase (HSK), EC 2.7.1.39
   ATP + L-Homoserine => ADP + H+ + O-Phospho-L-homoserine  (cytosol)
   Genes: WP_024023937.1

9. Threonine synthase (THRS), EC 4.2.3.1
   H2O + O-Phospho-L-homoserine => Phosphate + L-Threonine  (cytosol)
   Genes: WP_024023440.1

10. Succinyl-diaminopimelate desuccinylase (SDPDS), EC 3.5.1.18
   H2O + N-Succinyl-LL-2,6-diaminoheptanedioate => LL-2,6-Diaminoheptanedioate + Succinate  (cytosol)
   Genes: WP_024025138.1

11. Diaminopimelate epimerase (DAPE), EC 5.1.1.7
   LL-2,6-Diaminoheptanedioate <=> Meso-2,6-Diaminoheptanedioate  (cytosol)
   Genes: WP_024024043.1

12. Diaminopimelate decarboxylase (DAPDC), EC 4.1.1.20
   Meso-2,6-Diaminoheptanedioate + H+ => CO2 + L-Lysine  (cytosol)
   Genes: WP_024024044.1